Heme biosynthesis in Acetohalobium arabaticum DSM 5501

Genome GCF_000144695.1 (Clostridia); 10 of 14 orthologous groups present.

- GlnS, Glutamyl-tRNA synthetase (COG0008; EC 6.1.1.17): acear_RS00820 (WP_013277137.1, 488 aa)
- HemA, Glutamyl-tRNA reductase (COG0373; EC 1.2.1.70): acear_RS02930 (WP_013277530.1, 427 aa)
- HemL, Glutamate-1-semialdehyde aminotransferase (COG0001; EC 5.4.3.8): acear_RS02965 (WP_041667474.1, 431 aa)
- HemB, Delta-aminolevulinic acid dehydratase (porphobilinogen synthase) (COG0113; EC 4.2.1.24): acear_RS02950 (WP_013277534.1, 325 aa)
- HemC, Porphobilinogen deaminase (COG0181; EC 2.5.1.61): acear_RS02940 (WP_013277532.1, 314 aa)
- HemD, Uroporphyrinogen-III synthase (COG1587; EC 4.2.1.75): acear_RS02945 (WP_013277533.1, 501 aa)
- HemE, Uroporphyrinogen-III decarboxylase (COG0407; EC 4.1.1.37): acear_RS03395 (WP_013277622.1, 351 aa), acear_RS04995 (WP_013277922.1, 389 aa)
- HemN, Coproporphyrinogen III oxidase, SAM-dependent (COG0635; EC 1.3.98.3): acear_RS03235 (WP_013277589.1, 378 aa)
- FldA, Protoporphyrinogen IX dehydrogenase (menaquionone) (COG0716; EC 1.3.5.3): acear_RS10095 (WP_013278917.1, 179 aa)
- CysG2, Siroheme synthase (precorrin-2 oxidase/ferrochelatase domain) (COG1648; EC 1.3.1.76): acear_RS02935 (WP_013277531.1, 221 aa)
Not found in this genome: HemF (COG0408), HemY (COG1232), HemJ (COG1981), HemH (COG0276)
